Protein neddylation in Sinocyclocheilus anshuiensis

Class: Protein modification. Proteins placed by automatic annotation (unreviewed entries).

Other members. Genes: ENSSANG00000002008.1 (A0A671KEA6), LOC107681501 (A0A671LKV5), uba3 (A0A671MBF5), LOC107673769 (A0A671MIH1), LOC107672020 (A0A671QMG9), LOC107696817 (A0A671T1J9)
